Target: PYY
Organism: Homo sapiens
Evidence: text mining, prediction, high-throughput screens or automatic expansion of pathway diagrams; not curated as such by hand
Identifier: P10082
Protein name: Peptide YY

Text-mined or predicted regulation:
- SP1 (Transcription factor Sp1) induces transcription of PYY [ExTRI; PMID 14592960]
- VDR (Vitamin D3 receptor) induces transcription of PYY [ExTRI; PMID 23899497]
- Transcription factors without a cited paper, each regulates transcription of PYY: CBX2 [ReMap, DoRothEA confidence D]; CEBPA, CTCF, EGR1, ESR1, FOS, MITF, STAT1 [PAZAR, DoRothEA confidence D]; FOXA1, HNF4A [ARACNe-GTEx, PAZAR, DoRothEA confidence D]